Proline degradation in Pseudomonas putida KT2440

Genome GCF_000007565.2 (Gammaproteobacteria); 2 of 2 orthologous groups present.

- AdhE, Succinate-semialdehyde dehydrogenase (COG1012; EC 1.2.1.16): PP_RS01135 (WP_010951596.1, 480 aa), PP_RS02880 (WP_010951822.1, 506 aa), PP_RS03140 (WP_003255276.1, 497 aa), PP_RS03560 (WP_010951923.1, 472 aa), PP_RS03785 (WP_010951956.1, 476 aa), PP_RS06510 (WP_010952390.1, 525 aa), PP_RS07640 (WP_010952574.1, 474 aa), PP_RS10075 (WP_049586925.1, 475 aa), PP_RS12985 (WP_024765054.1, 499 aa), PP_RS12990 (WP_010487163.1, 463 aa), PP_RS13490 (WP_010953508.1, 526 aa), PP_RS13510 (WP_060489779.1, 497 aa), PP_RS13955 (WP_010953599.1, 506 aa), PP_RS14030 (WP_010953610.1, 480 aa), PP_RS14560 (WP_010953710.1, 474 aa), PP_RS16430 (WP_010954040.1, 461 aa), PP_RS17065 (WP_010954151.1, 684 aa), PP_RS17490 (WP_010954233.1, 482 aa), PP_RS17915 (WP_010954309.1, 539 aa), PP_RS18010 (WP_010954328.1, 497 aa), PP_RS18710 (WP_010954447.1, 526 aa), PP_RS18935 (WP_010954488.1, 493 aa), PP_RS22955 (WP_010955130.1, 490 aa), PP_RS23320 (WP_010955175.1, 487 aa), PP_RS24310 (WP_010955322.1, 508 aa), PP_RS26395 (WP_003249182.1, 490 aa), PP_RS26680 (WP_010955657.1, 476 aa), PP_RS27510 (WP_010955785.1, 497 aa), PP_RS27975 (WP_010955853.1, 481 aa)
- PutA, Proline dehydrogenase (COG0506; EC 1.5.5.2): PP_RS25815 (WP_010955523.1, 1317 aa)
